A KEGG organism pathway
Organism: Macaca mulatta (rhesus monkey) (Eukaryotes > Animals > Mammals > Primates)
Derived from the reference map by orthology, which does not show that the pathway is active here.

[Reactions]
  Ammonia => Carbamoyl phosphate. 2 ATP + Ammonia + CO2 + H2O <=> 2 ADP + Orthophosphate + Carbamoyl phosphate (R00149, EC 6.3.4.16). Catalysed by carbamoyl-phosphate synthase (ammonia): CPS1 (711806).
  Ammonia => L-Glutamine. ATP + L-Glutamate + Ammonia <=> ADP + Orthophosphate + L-Glutamine (R00253, EC 6.3.1.2). Catalysed by glutamine synthetase: GLUL (715952).
  L-Glutamate <=> Ammonia. L-Glutamate + NAD+ + H2O <=> 2-Oxoglutarate + Ammonia + NADH + H+ (R00243, EC 1.4.1.3). Catalysed by glutamate dehydrogenase (NAD(P)+): GLUD1 (693461), 697678.
  L-Glutamate <=> Ammonia. L-Glutamate + NADP+ + H2O <=> 2-Oxoglutarate + Ammonia + NADPH + H+ (R00248, EC 1.4.1.3). Catalysed by glutamate dehydrogenase (NAD(P)+): GLUD1, 697678.
  CO2 => HCO3-. HCO3- + H+ <=> CO2 + H2O (R10092, EC 4.2.1.1). Catalysed by carbonic anhydrase: CA7 (696681), CA9 (696729), CA8 (699005), CA13 (703583), CA1 (703701), CA3 (703801), CA5A (705278), CA12 (705838), CA14 (706360), CA6 (709540), CA5B (713128); carbonic anhydrase 2: CA2 (574263); carbonic anhydrase 4: CA4 (716919).

[Compounds on the reference map, across all species]
Oxygen; CO2; Ammonia; L-Glutamate; Formate; L-Glutamine; Nitrite; Carbamoyl phosphate; Hydroxylamine; Nitrate; HCO3-; Formamide; Nitric oxide; Nitrogen; Nitrile; Nitrous oxide; Cyanate; Carbamate; Hydrazine; Nitroalkane

The pathway described above: Nitrogen metabolism - Macaca mulatta (rhesus monkey)
KEGG pathway mcc00910
Class: Metabolism > Energy metabolism

The biological process of the nitrogen cycle is a complex interplay among different microorganisms catalyzing different reactions, where nitrogen is found in various oxidation states ranging from +5 in nitrate to -3 in ammonia. The core nitrogen cycle involves four reduction pathways and two oxidation pathways. Nitrogen fixation is the process of reducing atmospheric molecular nitrogen to ammonia, a biologically useful reduced form incorporated into amino acids and other vital compounds. The ability of fixing atmospheric nitrogen by the nitrogenase enzyme complex is present in restricted prokaryotes (diazotrophs). The other reduction pathways are assimilatory nitrate reduction and dissimilatory nitrate reduction both for conversion to ammonia, and denitrification. Denitrification is a respiration in which nitrate or nitrite is reduced as a terminal electron acceptor under low oxygen or anoxic conditions, producing gaseous nitrogen compounds (N2, NO and N2O) to the atmosphere. The two oxidation pathways are nitrification and anaerobic ammonium oxidation (anammox). Nitrification is the oxidation of ammonia (NH3) with oxygen into nitrite followed by the oxidation of nitrite into nitrate. The first step is performed by ammonia-oxidizing microorganisms (e.g., Nitrosomonas and Nitrosococcus) and the second step by nitrite-oxidizing microorganisms (e.g., Nitrobacter). Anammox is a biochemical process of oxidizing ammonium (NH4+) into dinitrogen gas (N2) using nitrite as an electron acceptor. It occurs in the anammoxosome, a membrane bound compartment inside the cytoplasm, of anammox bacteria (e.g., Planctomycetes).

[Related pathways]
  Arginine biosynthesis; Alanine, aspartate and glutamate metabolism; Glyoxylate and dicarboxylate metabolism

[References]
  Scott JD and Ludwig RA. Azorhizobium caulinodans electron-transferring flavoprotein N electrochemically couples pyruvate dehydrogenase complex activity to N2 fixation. Microbiology 150:117-26 (2004) doi:10.1099/mic.0.26603-0
  Kneip C et al. Nitrogen fixation in eukaryotes--new models for symbiosis. BMC Evol Biol 7:55 (2007) doi:10.1186/1471-2148-7-55
  Whittaker M et al. Electron transfer during the oxidation of ammonia by the chemolithotrophic bacterium Nitrosomonas europaea. Biochim Biophys Acta 1459:346-55 (2000) doi:10.1016/S0005-2728(00)00171-7
  Cabello P et al. Nitrate reduction and the nitrogen cycle in archaea. Microbiology 150:3527-46 (2004) doi:10.1099/mic.0.27303-0
  Stolz JF and Basu P. Evolution of nitrate reductase: molecular and structural variations on a common function.
  Morozkina EV and Zvyagilskaya RA. Nitrate reductases: structure, functions, and effect of stress factors. Biochemistry (Mosc) 72:1151-60 (2007) doi:10.1134/S0006297907100124
  Jetten MS et al. Biochemistry and molecular biology of anammox bacteria. Crit Rev Biochem Mol Biol 44:65-84 (2009) doi:10.1080/10409230902722783
  Luesken FA et al. Effect of oxygen on the anaerobic methanotroph 'Candidatus Methylomirabilis oxyfera': kinetic and transcriptional analysis. Environ Microbiol 14:1024-34 (2012) doi:10.1111/j.1462-2920.2011.02682.x
  Daims H et al. Complete nitrification by Nitrospira bacteria. Nature 528:504-9 (2015) doi:10.1038/nature16461
  van Kessel MA et al. Complete nitrification by a single microorganism. Nature 528:555-9 (2015) doi:10.1038/nature16459
